EMBL GEMs Acidihalobacter prosperus F5: Transport, Inner Membrane
Organism: Acidihalobacter prosperus F5
130 reactions and 60 genes.
The model file names no subsystems; reactions are grouped by the subsystem or pathway that their identifiers have in BiGG, VMH, KEGG or MetaCyc, so a group may be only a fragment of its pathway.

reaction | equation | compartment | EC | gene rule | PMID
2AGPE141tipp: 2-Acyl-sn-glycero-3-phosphoethanolamine (n-C14:1) transporter via facilitated diffusion (periplasm) | 2-Acyl-sn-glycero-3-phosphoethanolamine (n-C14:1) [periplasm] → 2-Acyl-sn-glycero-3-phosphoethanolamine (n-C14:1) [cytosol] | several | - | - | -
2PGt6pp: D Glycerate 2 phosphate phosphate antiporter periplasm | Phosphate [cytosol] + D-Glycerate 2-phosphate [periplasm] → D-Glycerate 2-phosphate [cytosol] + Phosphate [periplasm] | several | - | - | -
3OXOADPt_pp: 3OXOADPt LPAREN pp RPAREN | H+ [periplasm] + 3-Oxoadipate [periplasm] ⇌ H+ [cytosol] + 3-Oxoadipate [cytosol] | several | - | - | -
3PGt6pp: 3 Phospho D glycerate phosphate antiporter periplasm | Phosphate [cytosol] + 3-Phospho-D-glycerate [periplasm] → 3-Phospho-D-glycerate [cytosol] + Phosphate [periplasm] | several | - | - | -
4HOXPACt2pp: 4 hydroxyphenylacetate transport in via proton symport periplasm | H+ [periplasm] + 4-Hydroxyphenylacetate [periplasm] → H+ [cytosol] + 4-Hydroxyphenylacetate [cytosol] | several | - | WP_070078420.1 | -
4HTHRtrpp: 4-hydroxy-L-threonine transport | H+ [periplasm] + 4-Hydroxy-L-threonine [periplasm] ⇌ 4-Hydroxy-L-threonine [cytosol] + H+ [cytosol] | several | - | - | -
ACALDtpp: Acetaldehyde reversible transport (periplasm) | Acetaldehyde [periplasm] ⇌ Acetaldehyde [cytosol] | several | - | none (spontaneous) | -
ACONCtupp: Cisaconitate transport periplasm | Cis-Aconitate [periplasm] → Cis-Aconitate [cytosol] | several | - | - | -
ACSERtpp: O-Acetyl-L-serine export via facilitated transport | O-Acetyl-L-serine [cytosol] → O-Acetyl-L-serine [periplasm] | several | - | WP_070079504.1 or WP_070079651.1 | -
ALAabcpp: L-alanine transport via ABC system (periplasm) | ATP [cytosol] + H2O [cytosol] + L-Alanine [periplasm] → ADP [cytosol] + L-Alanine [cytosol] + H+ [cytosol] + Phosphate [cytosol] | several | - | (WP_070078488.1 and WP_070078489.1 and WP_070078490.1 and WP_070079995.1 and WP_070079996.1) or (WP_070078489.1 and WP_070078490.1 and WP_070079995.1 and WP_070079996.1 and WP_083251082.1) | -
ALAALAabcpp: D-alanyl-D-alanine (DalaDala) transport via ABC system (periplasm) | ATP [cytosol] + H2O [cytosol] + D-Alanyl-D-alanine [periplasm] → ADP [cytosol] + D-Alanyl-D-alanine [cytosol] + H+ [cytosol] + Phosphate [cytosol] | several | - | (WP_070077146.1 and WP_070077147.1 and WP_070077148.1 and WP_070077149.1 and WP_070077150.1) or (WP_070078519.1 and WP_070078520.1 and WP_070078761.1 and WP_070078762.1 and WP_083251291.1) | -
ASO3t8pp: Arsenite efflux via ATP hydrolysis (periplasm) | Arsenite [cytosol] + ATP [cytosol] + H2O [cytosol] → ADP [cytosol] + H+ [cytosol] + Phosphate [cytosol] + Arsenite [periplasm] | several | 3.6.3.16 | WP_070079526.1 | -
ASO4rt2rpp: Arsenate reversible transport via symport (periplasm) | H+ [periplasm] + Arsenate [periplasm] ⇌ Arsenate [cytosol] + H+ [cytosol] | several | - | - | -
ASPabcpp: L-aspartate transport via ABC system (periplasm) | ATP [cytosol] + H2O [cytosol] + L-Aspartate [periplasm] → ADP [cytosol] + L-Aspartate [cytosol] + H+ [cytosol] + Phosphate [cytosol] | several | 3.6.3.21 | WP_070079549.1 and WP_070079550.1 and WP_070079551.1 and WP_070080148.1 | -
BUTSO3abcpp: Butanesulfonate transport via ABC system (periplasm) | ATP [cytosol] + H2O [cytosol] + Butanesulfonate [periplasm] → ADP [cytosol] + Butanesulfonate [cytosol] + H+ [cytosol] + Phosphate [cytosol] | several | - | WP_070079477.1 and WP_083251491.1 and WP_083251574.1 | -
BUTt2rpp: Butyrate transport via proton symport, reversible (periplasm) | Butyrate (n-C4:0) [periplasm] + H+ [periplasm] ⇌ Butyrate (n-C4:0) [cytosol] + H+ [cytosol] | several | - | - | -
CA2abcpp: Calcium transport via ABC system (periplasm) | ATP [cytosol] + H2O [cytosol] + Calcium [periplasm] → ADP [cytosol] + Calcium [cytosol] + H+ [cytosol] + Phosphate [cytosol] | several | 3.6.3.8 | WP_070079403.1 | -
CGLYabcpp: L-Cysteinylglycine (Cys-Gly) transport via ABC system (periplasm) | ATP [cytosol] + H2O [cytosol] + Cys-Gly [periplasm] → ADP [cytosol] + Cys-Gly [cytosol] + H+ [cytosol] + Phosphate [cytosol] | several | - | WP_070078519.1 and WP_070078520.1 and WP_070078761.1 and WP_070078762.1 and WP_083251291.1 | -
CO2tpp: CO2 transporter via diffusion (periplasm) | CO2 [periplasm] ⇌ CO2 [cytosol] | several | - | none (spontaneous) | -
CYNTt2pp: Cyanate transport via proton symport (periplasm) | Cyanate [periplasm] + H+ [periplasm] → Cyanate [cytosol] + H+ [cytosol] | several | - | - | -
CYStpp: L-cysteine export via facilitated transport | L-Cysteine [cytosol] → L-Cysteine [periplasm] | several | - | WP_070079504.1 or WP_070079651.1 | -
CYTDt2pp: Cytidine transport in via proton symport (periplasm) | Cytidine [periplasm] + H+ [periplasm] ⇌ Cytidine [cytosol] + H+ [cytosol] | several | - | - | -
DRIBtpp: Deoxy D ribose transport via proton symport periplasm | H+ [periplasm] + Deoxyribose [periplasm] ⇌ H+ [cytosol] + Deoxyribose [cytosol] | several | - | - | -
DXYLUDtpp: 1-deoxy-d-xyluose transport | H+ [periplasm] + 1-deoxy-D-xylulose [periplasm] → 1-deoxy-D-xylulose [cytosol] + H+ [cytosol] | several | - | - | -
ETHSO3abcpp: Ethanesulfonate transport via ABC system (periplasm) | ATP [cytosol] + H2O [cytosol] + Ethanesulfonate [periplasm] → ADP [cytosol] + Ethanesulfonate [cytosol] + H+ [cytosol] + Phosphate [cytosol] | several | - | WP_070079477.1 and WP_083251491.1 and WP_083251574.1 | -
ETOHtrpp: Ethanol reversible transport via diffusion (periplasm) | Ethanol [periplasm] ⇌ Ethanol [cytosol] | several | - | none (spontaneous) | -
FALDtpp: Formaldehyde transport via diffusion (periplasm) | Formaldehyde [periplasm] ⇌ Formaldehyde [cytosol] | several | - | none (spontaneous) | -
FE3Gabcpp: Iron (III) transport via ABC system (GTP) (periplasm) | GTP [cytosol] + H2O [cytosol] + Fe3+ [periplasm] → Fe3+ [cytosol] + GDP [cytosol] + H+ [cytosol] + Phosphate [cytosol] | several | - | WP_070077324.1 | -
FEENTERtpp: Enterochelin transport (secretion) | Enterochelin [cytosol] + H+ [periplasm] → H+ [cytosol] + Enterochelin [periplasm] | several | - | - | -
FERtpp: Ferulate transport via diffusion   periplasm | Ferulate [periplasm] ⇌ Ferulate [cytosol] | several | - | - | -
FOAMtrpp: Formamide transport | Formamide [cytosol] ⇌ Formamide [periplasm] | several | - | - | -
FORtppi: Formate transport via diffusion (cytoplasm to periplasm) | Formate [cytosol] → Formate [periplasm] | several | - | - | -
G3PEabcpp: Sn-glycerol-3-phosphoethanolamine transport via ABC system (periplasm) | ATP [cytosol] + H2O [cytosol] + Sn-Glycero-3-phosphoethanolamine [periplasm] → ADP [cytosol] + Sn-Glycero-3-phosphoethanolamine [cytosol] + H+ [cytosol] + Phosphate [cytosol] | several | - | - | -
G3PGabcpp: Sn-glycerol-3-phosphoglycerol transport via ABC system (periplasm) | ATP [cytosol] + H2O [cytosol] + Glycerophosphoglycerol [periplasm] → ADP [cytosol] + Glycerophosphoglycerol [cytosol] + H+ [cytosol] + Phosphate [cytosol] | several | - | - | -
G3PSabcpp: Sn-glycerol-3-phosphoserine transport via ABC system (periplasm) | ATP [cytosol] + H2O [cytosol] + Glycerophosphoserine [periplasm] → ADP [cytosol] + Glycerophosphoserine [cytosol] + H+ [cytosol] + Phosphate [cytosol] | several | - | - | -
GALTptspp: Galactitol transport via PEP:Pyr PTS (periplasm) | Phosphoenolpyruvate [cytosol] + Galactitol [periplasm] → Galactitol 1-phosphate [cytosol] + Pyruvate [cytosol] | several | - | - | -
GLCURt2rpp: D-glucuronate transport via proton symport, reversible (periplasm) | D-Glucuronate [periplasm] + H+ [periplasm] ⇌ D-Glucuronate [cytosol] + H+ [cytosol] | several | - | - | -
GLNabcpp: L-glutamine transport via ABC system (periplasm) | ATP [cytosol] + H2O [cytosol] + L-Glutamine [periplasm] → ADP [cytosol] + L-Glutamine [cytosol] + H+ [cytosol] + Phosphate [cytosol] | several | 3.6.3.21 | WP_070078974.1 and WP_070079117.1 | -
GLUabcpp: L-glutamate transport via ABC system (periplasm) | ATP [cytosol] + H2O [cytosol] + L-Glutamate [periplasm] → ADP [cytosol] + L-Glutamate [cytosol] + H+ [cytosol] + Phosphate [cytosol] | several | 3.6.3.21 | WP_070079549.1 and WP_070079550.1 and WP_070079551.1 and WP_070080148.1 | -
GLUABUTt7pp: 4-aminobutyrate/glutamate antiport (periplasm) | 4-Aminobutanoate [cytosol] + L-Glutamate [periplasm] ⇌ L-Glutamate [cytosol] + 4-Aminobutanoate [periplasm] | several | - | WP_070079885.1 | -
GLYC2Pabcpp: Sn-Glycerol 2-phosphate transport via ABC system (periplasm) | ATP [cytosol] + H2O [cytosol] + Glycerol 2-phosphate [periplasm] → ADP [cytosol] + Glycerol 2-phosphate [cytosol] + H+ [cytosol] + Phosphate [cytosol] | several | - | - | -
GLYCtpp: Glycerol transport via channel (periplasm) | Glycerol [cytosol] ⇌ Glycerol [periplasm] | several | - | none (spontaneous) | -
GTHRDabcpp: Reduced glutathione via ABC system (periplasm) | ATP [cytosol] + H2O [cytosol] + Reduced glutathione [periplasm] → ADP [cytosol] + Reduced glutathione [cytosol] + H+ [cytosol] + Phosphate [cytosol] | several | - | (WP_070078519.1 and WP_070078704.1 and WP_070078762.1 and WP_070080013.1) or (WP_070078704.1 and WP_070078762.1 and WP_070080013.1 and WP_083251312.1) | -
H2Otpp: H2O transport via diffusion (periplasm) | H2O [periplasm] ⇌ H2O [cytosol] | several | - | WP_070079724.1 (can also be spontaneous) | -
H2St1pp: H2s transport (periplasm) | Hydrogen sulfide [cytosol] → Hydrogen sulfide [periplasm] | several | - | none (spontaneous) | -
H2tpp: Hydrogen transport diffusion (periplasm) | H2 [periplasm] ⇌ H2 [cytosol] | several | - | none (spontaneous) | -
HCINNMt2rpp: 3-hydroxycinnamic acid transport via proton symport, reversible (periplasm) | 3-hydroxycinnamic acid [periplasm] + H+ [periplasm] ⇌ 3-hydroxycinnamic acid [cytosol] + H+ [cytosol] | several | - | WP_070078351.1 | -
HISabcpp: L-histidine transport via ABC system (periplasm) | ATP [cytosol] + H2O [cytosol] + L-Histidine [periplasm] → ADP [cytosol] + H+ [cytosol] + L-Histidine [cytosol] + Phosphate [cytosol] | several | 3.6.3.21 | (WP_070078974.1 and WP_070079117.1) or (WP_070079549.1 and WP_070079550.1 and WP_070079551.1 and WP_070080148.1) | -
HOMt2pp: L-homoserineserine efflux via proton symport | L-Homoserine [cytosol] + H+ [periplasm] → H+ [cytosol] + L-Homoserine [periplasm] | several | - | WP_070077511.1 | -
HPPPNt2rpp: 3-(3-hydroxyphenyl)propionate transport via proton symport, reversible (periplasm) | 3-(3-hydroxy-phenyl)propionate [periplasm] + H+ [periplasm] ⇌ 3-(3-hydroxy-phenyl)propionate [cytosol] + H+ [cytosol] | several | - | WP_070078351.1 | -
ICITt_kt: ICITt kt | H+ [periplasm] + Isocitrate [periplasm] ⇌ H+ [cytosol] + Isocitrate [cytosol] | several | - | - | -
ILEabcpp: L-isoleucine transport via ABC system (periplasm) | ATP [cytosol] + H2O [cytosol] + L-Isoleucine [periplasm] → ADP [cytosol] + H+ [cytosol] + L-Isoleucine [cytosol] + Phosphate [cytosol] | several | - | (WP_070079549.1 and WP_070079550.1 and WP_070079551.1 and WP_070080148.1) or (WP_070078488.1 and WP_070078489.1 and WP_070078490.1 and WP_070079995.1 and WP_070079996.1) or (WP_070078489.1 and WP_070078490.1 and WP_070079995.1 and WP_070079996.1 and WP_083251082.1) | -
INDOLEt2pp: Indole transport via proton symport, irreversible (periplasm) | H+ [cytosol] + Indole [cytosol] → H+ [periplasm] + Indole [periplasm] | several | - | WP_070078955.1 or WP_083251249.1 or (WP_070077377.1 and WP_083251249.1) or (WP_070077082.1 and WP_070077377.1 and WP_083251249.1) | -
ISETACabcpp: Isethionate transport via ABC system (periplasm) | ATP [cytosol] + H2O [cytosol] + Isethionic acid [periplasm] → ADP [cytosol] + H+ [cytosol] + Isethionic acid [cytosol] + Phosphate [cytosol] | several | - | WP_070079477.1 and WP_083251491.1 and WP_083251574.1 | -
K2L4Aabcpp: KDO(2)-lipid IV A transport via ABC system (periplasm) | ATP [cytosol] + H2O [cytosol] + KDO(2)-lipid IV(A) [cytosol] → ADP [cytosol] + H+ [cytosol] + Phosphate [cytosol] + KDO(2)-lipid IV(A) [periplasm] | several | - | WP_070078077.1 or WP_070078397.1 | -
LCTSt3ipp: Lactose transport via proton aniport (periplasm) | Lactose [cytosol] + H+ [periplasm] → H+ [cytosol] + Lactose [periplasm] | several | - | WP_083251576.1 | -
LCYSTabcpp: L-cysteate transport via ABC system (periplasm) | ATP [cytosol] + H2O [cytosol] + L-Cysteate [periplasm] → ADP [cytosol] + H+ [cytosol] + Phosphate [cytosol] + L-Cysteate [cytosol] | several | - | WP_070079477.1 and WP_083251491.1 and WP_083251574.1 | -
LEUabcpp: L-leucine transport via ABC system (periplasm) | ATP [cytosol] + H2O [cytosol] + L-Leucine [periplasm] → ADP [cytosol] + H+ [cytosol] + L-Leucine [cytosol] + Phosphate [cytosol] | several | - | (WP_070078488.1 and WP_070078489.1 and WP_070078490.1 and WP_070079995.1) or (WP_070079549.1 and WP_070079550.1 and WP_070079551.1 and WP_070080148.1) or (WP_070078488.1 and WP_070078489.1 and WP_070078490.1 and WP_070079995.1 and WP_070079996.1) or (WP_070078489.1 and WP_070078490.1 and WP_070079995.1 and WP_070079996.1 and WP_083251082.1) | -
MELIBt3ipp: Melibiose transport in via antiport (periplasm) | Melibiose [cytosol] + H+ [periplasm] → H+ [cytosol] + Melibiose [periplasm] | several | - | WP_083251576.1 | -
MEOHtrpp: Methanol reversible transport via diffusion (periplasm) | Methanol [periplasm] ⇌ Methanol [cytosol] | several | - | none (spontaneous) | -
METabcpp: L-methionine transport via ABC system (periplasm) | ATP [cytosol] + H2O [cytosol] + L-Methionine [periplasm] → ADP [cytosol] + H+ [cytosol] + L-Methionine [cytosol] + Phosphate [cytosol] | several | - | WP_070079549.1 and WP_070079550.1 and WP_070079551.1 and WP_070080148.1 | -
MSO3abcpp: Methanesulfonate transport via ABC system (periplasm) | ATP [cytosol] + H2O [cytosol] + Methanesulfonate [periplasm] → ADP [cytosol] + H+ [cytosol] + Methanesulfonate [cytosol] + Phosphate [cytosol] | several | - | WP_070079477.1 and WP_083251491.1 and WP_083251574.1 | -
NACtpp: Nicotinic acid uptake (periplasm) | Nicotinate [periplasm] → Nicotinate [cytosol] | several | - | - | -
NMNt7pp: NMN transport via NMN glycohydrolase (periplasm) | H2O [cytosol] + NMN [periplasm] → H+ [cytosol] + Nicotinamide [cytosol] + Alpha-D-Ribose 5-phosphate [cytosol] | several | 3.2.2.14 | - | -
OAAt2_2pp: Oxaloacetate transport via proton symport 2 H  periplasm | 2 H+ [periplasm] + Oxaloacetate [periplasm] → 2 H+ [cytosol] + Oxaloacetate [cytosol] | several | - | - | -
PA120abcpp: Phosphatidate transport via ABC system (n-C12:0, periplasm) | ATP [cytosol] + H2O [cytosol] + 1,2-didodecanoyl-sn-glycerol 3-phosphate [cytosol] → ADP [cytosol] + H+ [cytosol] + Phosphate [cytosol] + 1,2-didodecanoyl-sn-glycerol 3-phosphate [periplasm] | several | - | WP_070078077.1 or WP_070078397.1 | -
PA140abcpp: Phosphatidate transport via ABC system (n-C14:0, periplasm) | ATP [cytosol] + H2O [cytosol] + 1,2-ditetradecanoyl-sn-glycerol 3-phosphate [cytosol] → ADP [cytosol] + H+ [cytosol] + Phosphate [cytosol] + 1,2-ditetradecanoyl-sn-glycerol 3-phosphate [periplasm] | several | - | WP_070078077.1 or WP_070078397.1 | -
PA141abcpp: Phosphatidate transport via ABC system (n-C14:1, periplasm) | ATP [cytosol] + H2O [cytosol] + 1,2-ditetradec-7-enoyl-sn-glycerol 3-phosphate [cytosol] → ADP [cytosol] + H+ [cytosol] + Phosphate [cytosol] + 1,2-ditetradec-7-enoyl-sn-glycerol 3-phosphate [periplasm] | several | - | WP_070078077.1 or WP_070078397.1 | -
PA160abcpp: Phosphatidate transport via ABC system (n-C16:0, periplasm) | ATP [cytosol] + H2O [cytosol] + 1,2-dihexadecanoyl-sn-glycerol 3-phosphate [cytosol] → ADP [cytosol] + H+ [cytosol] + Phosphate [cytosol] + 1,2-dihexadecanoyl-sn-glycerol 3-phosphate [periplasm] | several | - | WP_070078077.1 or WP_070078397.1 | -
PA161abcpp: Phosphatidate transport via ABC system (n-C16:1, periplasm) | ATP [cytosol] + H2O [cytosol] + 1,2-dihexadec-9-enoyl-sn-glycerol 3-phosphate [cytosol] → ADP [cytosol] + H+ [cytosol] + Phosphate [cytosol] + 1,2-dihexadec-9-enoyl-sn-glycerol 3-phosphate [periplasm] | several | - | WP_070078077.1 or WP_070078397.1 | -
PA180abcpp: Phosphatidate transport via ABC system (n-C18:0, periplasm) | ATP [cytosol] + H2O [cytosol] + 1,2-dioctadecanoyl-sn-glycerol 3-phosphate [cytosol] → ADP [cytosol] + H+ [cytosol] + Phosphate [cytosol] + 1,2-dioctadecanoyl-sn-glycerol 3-phosphate [periplasm] | several | - | WP_070078077.1 or WP_070078397.1 | -
PA181abcpp: Phosphatidate transport via ABC system (n-C18:1, periplasm) | ATP [cytosol] + H2O [cytosol] + 1,2-dioctadec-11-enoyl-sn-glycerol 3-phosphate [cytosol] → ADP [cytosol] + H+ [cytosol] + Phosphate [cytosol] + 1,2-dioctadec-11-enoyl-sn-glycerol 3-phosphate [periplasm] | several | - | WP_070078077.1 or WP_070078397.1 | -
PACt3: Phenylacetic acid transport via sodium symport MSF | Sodium [periplasm] + Phenylacetic acid [periplasm] ⇌ Sodium [cytosol] + Phenylacetic acid [cytosol] | several | - | - | -
PE120abcpp: Phosphatidylethanolamine transport via ABC system (n-C12:0, periplasm) | ATP [cytosol] + H2O [cytosol] + Phosphatidylethanolamine (didodecanoyl, n-C12:0) [cytosol] → ADP [cytosol] + H+ [cytosol] + Phosphate [cytosol] + Phosphatidylethanolamine (didodecanoyl, n-C12:0) [periplasm] | several | - | WP_070078077.1 or WP_070078397.1 | -
PE140abcpp: Phosphatidylethanolamine transport via ABC system (n-C14:0, periplasm) | ATP [cytosol] + H2O [cytosol] + Phosphatidylethanolamine (ditetradecanoyl, n-C14:0) [cytosol] → ADP [cytosol] + H+ [cytosol] + Phosphate [cytosol] + Phosphatidylethanolamine (ditetradecanoyl, n-C14:0) [periplasm] | several | - | WP_070078077.1 or WP_070078397.1 | -
PE141abcpp: Phosphatidylethanolamine transport via ABC system (n-C14:1, periplasm) | ATP [cytosol] + H2O [cytosol] + Phosphatidylethanolamine (ditetradec-7-enoyl, n-C14:1) [cytosol] → ADP [cytosol] + H+ [cytosol] + Phosphate [cytosol] + Phosphatidylethanolamine (ditetradec-7-enoyl, n-C14:1) [periplasm] | several | - | WP_070078077.1 or WP_070078397.1 | -
PE160abcpp: Phosphatidylethanolamine transport via ABC system (n-C16:0, periplasm) | ATP [cytosol] + H2O [cytosol] + Phosphatidylethanolamine (dihexadecanoyl, n-C16:0) [cytosol] → ADP [cytosol] + H+ [cytosol] + Phosphate [cytosol] + Phosphatidylethanolamine (dihexadecanoyl, n-C16:0) [periplasm] | several | - | WP_070078077.1 or WP_070078397.1 | -
PE161abcpp: Phosphatidylethanolamine transport via ABC system (n-C16:1, periplasm) | ATP [cytosol] + H2O [cytosol] + Phosphatidylethanolamine (dihexadec-9enoyl, n-C16:1) [cytosol] → ADP [cytosol] + H+ [cytosol] + Phosphate [cytosol] + Phosphatidylethanolamine (dihexadec-9enoyl, n-C16:1) [periplasm] | several | - | WP_070078077.1 or WP_070078397.1 | -
PE180abcpp: Phosphatidylethanolamine transport via ABC system (n-C18:0, periplasm) | ATP [cytosol] + H2O [cytosol] + Phosphatidylethanolamine (dioctadecanoyl, n-C18:0) [cytosol] → ADP [cytosol] + H+ [cytosol] + Phosphate [cytosol] + Phosphatidylethanolamine (dioctadecanoyl, n-C18:0) [periplasm] | several | - | WP_070078077.1 or WP_070078397.1 | -
PE181abcpp: Phosphatidylethanolamine transport via ABC system (n-C18:1, periplasm) | ATP [cytosol] + H2O [cytosol] + Phosphatidylethanolamine (dioctadec-11-enoyl, n-C18:1) [cytosol] → ADP [cytosol] + H+ [cytosol] + Phosphate [cytosol] + Phosphatidylethanolamine (dioctadec-11-enoyl, n-C18:1) [periplasm] | several | - | WP_070078077.1 or WP_070078397.1 | -
PG120abcpp: Phosphatidylglycerol transport via ABC system (n-C12:0, periplasm) | ATP [cytosol] + H2O [cytosol] + Phosphatidylglycerol (didodecanoyl, n-C12:0) [cytosol] → ADP [cytosol] + H+ [cytosol] + Phosphate [cytosol] + Phosphatidylglycerol (didodecanoyl, n-C12:0) [periplasm] | several | - | WP_070078077.1 or WP_070078397.1 | -
PG140abcpp: Phosphatidylglycerol transport via ABC system (n-C14:0, periplasm) | ATP [cytosol] + H2O [cytosol] + Phosphatidylglycerol (ditetradecanoyl, n-C14:0) [cytosol] → ADP [cytosol] + H+ [cytosol] + Phosphate [cytosol] + Phosphatidylglycerol (ditetradecanoyl, n-C14:0) [periplasm] | several | - | WP_070078077.1 or WP_070078397.1 | -
PG141abcpp: Phosphatidylglycerol transport via ABC system (n-C14:1, periplasm) | ATP [cytosol] + H2O [cytosol] + Phosphatidylglycerol (ditetradec-7-enoyl, n-C14:1) [cytosol] → ADP [cytosol] + H+ [cytosol] + Phosphate [cytosol] + Phosphatidylglycerol (ditetradec-7-enoyl, n-C14:1) [periplasm] | several | - | WP_070078077.1 or WP_070078397.1 | -
PG160abcpp: Phosphatidylglycerol transport via ABC system (n-C16:0, periplasm) | ATP [cytosol] + H2O [cytosol] + Phosphatidylglycerol (dihexadecanoyl, n-C16:0) [cytosol] → ADP [cytosol] + H+ [cytosol] + Phosphate [cytosol] + Phosphatidylglycerol (dihexadecanoyl, n-C16:0) [periplasm] | several | - | WP_070078077.1 or WP_070078397.1 | -
PG161abcpp: Phosphatidylglycerol transport via ABC system (n-C16:1, periplasm) | ATP [cytosol] + H2O [cytosol] + Phosphatidylglycerol (dihexadec-9-enoyl, n-C16:1) [cytosol] → ADP [cytosol] + H+ [cytosol] + Phosphate [cytosol] + Phosphatidylglycerol (dihexadec-9-enoyl, n-C16:1) [periplasm] | several | - | WP_070078077.1 or WP_070078397.1 | -
PG180abcpp: Phosphatidylglycerol transport via ABC system (n-C18:0, periplasm) | ATP [cytosol] + H2O [cytosol] + Phosphatidylglycerol (dioctadecanoyl, n-C18:0) [cytosol] → ADP [cytosol] + H+ [cytosol] + Phosphate [cytosol] + Phosphatidylglycerol (dioctadecanoyl, n-C18:0) [periplasm] | several | - | WP_070078077.1 or WP_070078397.1 | -
PG181abcpp: Phosphatidylglycerol transport via ABC system (n-C18:1, periplasm) | ATP [cytosol] + H2O [cytosol] + Phosphatidylglycerol (dioctadec-11-enoyl, n-C18:1) [cytosol] → ADP [cytosol] + H+ [cytosol] + Phosphate [cytosol] + Phosphatidylglycerol (dioctadec-11-enoyl, n-C18:1) [periplasm] | several | - | WP_070078077.1 or WP_070078397.1 | -
PGP120abcpp: Phosphatidylglycerophosphate transport via ABC system (n-C12:0, periplasm) | ATP [cytosol] + H2O [cytosol] + Phosphatidylglycerophosphate (didodecanoyl, n-C12:0) [cytosol] → ADP [cytosol] + H+ [cytosol] + Phosphate [cytosol] + Phosphatidylglycerophosphate (didodecanoyl, n-C12:0) [periplasm] | several | - | WP_070078077.1 or WP_070078397.1 | -
PGP140abcpp: Phosphatidylglycerophosphate transport via ABC system (n-C14:0, periplasm) | ATP [cytosol] + H2O [cytosol] + Phosphatidylglycerophosphate (ditetradecanoyl, n-C14:0) [cytosol] → ADP [cytosol] + H+ [cytosol] + Phosphate [cytosol] + Phosphatidylglycerophosphate (ditetradecanoyl, n-C14:0) [periplasm] | several | - | WP_070078077.1 or WP_070078397.1 | -
PGP141abcpp: Phosphatidylglycerophosphate transport via ABC system (n-C14:1, periplasm) | ATP [cytosol] + H2O [cytosol] + Phosphatidylglycerophosphate (ditetradec-7-enoyl, n-C14:1) [cytosol] → ADP [cytosol] + H+ [cytosol] + Phosphate [cytosol] + Phosphatidylglycerophosphate (ditetradec-7-enoyl, n-C14:1) [periplasm] | several | - | WP_070078077.1 or WP_070078397.1 | -
PGP160abcpp: Phosphatidylglycerophosphate transport via ABC system (n-C16:0, periplasm) | ATP [cytosol] + H2O [cytosol] + Phosphatidylglycerophosphate (dihexadecanoyl, n-C16:0) [cytosol] → ADP [cytosol] + H+ [cytosol] + Phosphate [cytosol] + Phosphatidylglycerophosphate (dihexadecanoyl, n-C16:0) [periplasm] | several | - | WP_070078077.1 or WP_070078397.1 | -
PGP161abcpp: Phosphatidylglycerophosphate transport via ABC system (n-C16:1, periplasm) | ATP [cytosol] + H2O [cytosol] + Phosphatidylglycerophosphate (dihexadec-9-enoyl, n-C16:1) [cytosol] → ADP [cytosol] + H+ [cytosol] + Phosphate [cytosol] + Phosphatidylglycerophosphate (dihexadec-9-enoyl, n-C16:1) [periplasm] | several | - | WP_070078077.1 or WP_070078397.1 | -
PGP180abcpp: Phosphatidylglycerophosphate transport via ABC system (n-C18:0, periplasm) | ATP [cytosol] + H2O [cytosol] + Phosphatidylglycerophosphate (dioctadecanoyl, n-C18:0) [cytosol] → ADP [cytosol] + H+ [cytosol] + Phosphate [cytosol] + Phosphatidylglycerophosphate (dioctadecanoyl, n-C18:0) [periplasm] | several | - | WP_070078077.1 or WP_070078397.1 | -
PGP181abcpp: Phosphatidylglycerophosphate transport via ABC system (n-C18:1, periplasm) | ATP [cytosol] + H2O [cytosol] + Phosphatidylglycerophosphate (dioctadec-11-enoyl, n-C18:1) [cytosol] → ADP [cytosol] + H+ [cytosol] + Phosphate [cytosol] + Phosphatidylglycerophosphate (dioctadec-11-enoyl, n-C18:1) [periplasm] | several | - | WP_070078077.1 or WP_070078397.1 | -
PHEt2rpp: L-phenylalanine reversible transport via proton symport (periplasm) | H+ [periplasm] + L-Phenylalanine [periplasm] ⇌ H+ [cytosol] + L-Phenylalanine [cytosol] | several | - | WP_070079185.1 | -
PPALtpp: Propanal transport via channel (periplasm) | Propanal [cytosol] ⇌ Propanal [periplasm] | several | - | - | -
PPAt4pp: Na+/Propionate symporter (periplasm) | Sodium [periplasm] + Propionate (n-C3:0) [periplasm] → Sodium [cytosol] + Propionate (n-C3:0) [cytosol] | several | - | - | -
PPPNt2rpp: 3-phenylpropionate transport via proton symport, reversible (periplasm) | H+ [periplasm] + Phenylpropanoate [periplasm] ⇌ H+ [cytosol] + Phenylpropanoate [cytosol] | several | - | WP_070077860.1 | -
PROabcpp: L-proline transport via ABC system (periplasm) | ATP [cytosol] + H2O [cytosol] + L-Proline [periplasm] → ADP [cytosol] + H+ [cytosol] + Phosphate [cytosol] + L-Proline [cytosol] | several | - | WP_070079549.1 and WP_070079550.1 and WP_070079551.1 and WP_070080148.1 | -
PROt2rpp: L-proline reversible transport via proton symport (periplasm) | H+ [periplasm] + L-Proline [periplasm] ⇌ H+ [cytosol] + L-Proline [cytosol] | several | - | WP_070079182.1 | -
PROGLYabcpp: L-Prolinylglycine (Pro-Gly) transport via ABC system (periplasm) | ATP [cytosol] + H2O [cytosol] + L-Prolinylglycine [periplasm] → ADP [cytosol] + H+ [cytosol] + Phosphate [cytosol] + L-Prolinylglycine [cytosol] | several | - | WP_070078519.1 and WP_070078520.1 and WP_070078761.1 and WP_070078762.1 and WP_083251291.1 | -
PTRCt2pp: Putrescine transport in via proton symport | H+ [periplasm] + Putrescine [periplasm] → H+ [cytosol] + Putrescine [cytosol] | several | - | WP_070077460.1 | -
SULFACabcpp: Sulfoacetate transport via ABC system (periplasm) | ATP [cytosol] + H2O [cytosol] + Sulfoacetate [periplasm] → ADP [cytosol] + H+ [cytosol] + Phosphate [cytosol] + Sulfoacetate [cytosol] | several | - | WP_070079477.1 and WP_083251491.1 and WP_083251574.1 | -
TAGptspp: D Tagatose transport via PEPPyr PTS periplasm | Phosphoenolpyruvate [cytosol] + D-Tagatose [periplasm] → Pyruvate [cytosol] + D-Tagatose-1-phosphate [cytosol] | several | - | - | -
TARTRt7pp: Tartrate/succinate antiporter (periplasm) | Succinate [cytosol] + L-tartrate [periplasm] ⇌ L-tartrate [cytosol] + Succinate [periplasm] | several | - | WP_083251123.1 | -
TAURabcpp: Taurine transport via ABC system (periplasm) | ATP [cytosol] + H2O [cytosol] + Taurine [periplasm] → ADP [cytosol] + H+ [cytosol] + Phosphate [cytosol] + Taurine [cytosol] | several | 3.6.3.36 | WP_070079477.1 and WP_083251491.1 and WP_083251574.1 | -
THMDt2pp: Thymidine transport in via proton symport (periplasm) | H+ [periplasm] + Thymidine [periplasm] ⇌ H+ [cytosol] + Thymidine [cytosol] | several | - | - | -
TYRt2rpp: L-tyrosine reversible transport via proton symport (periplasm) | H+ [periplasm] + L-Tyrosine [periplasm] ⇌ H+ [cytosol] + L-Tyrosine [cytosol] | several | - | WP_070079185.1 | -
UHBZ1t_pp: UHBZ1t LPAREN pp RPAREN | H+ [periplasm] + 4-Hydroxybenzoate [periplasm] ⇌ 4-Hydroxybenzoate [cytosol] + H+ [cytosol] | several | - | - | -
VALabcpp: L-valine transport via ABC system (periplasm) | ATP [cytosol] + H2O [cytosol] + L-Valine [periplasm] → ADP [cytosol] + H+ [cytosol] + Phosphate [cytosol] + L-Valine [cytosol] | several | - | (WP_070079549.1 and WP_070079550.1 and WP_070079551.1 and WP_070080148.1) or (WP_070078488.1 and WP_070078489.1 and WP_070078490.1 and WP_070079995.1 and WP_070079996.1) or (WP_070078489.1 and WP_070078490.1 and WP_070079995.1 and WP_070079996.1 and WP_083251082.1) | -
VNLNpp: Vanillinproton symport transport | H+ [periplasm] + Vanillin [periplasm] ⇌ H+ [cytosol] + Vanillin [cytosol] | several | - | WP_070078351.1 | -
XANtpp: Xanthine reversible transport (periplasm) | Xanthine [periplasm] ⇌ Xanthine [cytosol] | several | - | - | -
XTSNt2rpp: Xanthosine transport via proton symport (periplasm) | H+ [periplasm] + Xanthosine [periplasm] ⇌ H+ [cytosol] + Xanthosine [cytosol] | several | - | - | -
ARBt2rpp: L-arabinose transport via proton symport (periplasm) | L-Arabinose [periplasm] + H+ [periplasm] ⇌ L-Arabinose [cytosol] + H+ [cytosol] | several | - | WP_070077510.1 | -
ARBt3ipp: L-arabinose transport via proton antiport (periplasm) | L-Arabinose [cytosol] + H+ [periplasm] → H+ [cytosol] + L-Arabinose [periplasm] | several | - | WP_083251576.1 | -
ARGabcpp: L-arginine transport via ABC system (periplasm) | ATP [cytosol] + H2O [cytosol] + L-Arginine [periplasm] → ADP [cytosol] + L-Arginine [cytosol] + H+ [cytosol] + Phosphate [cytosol] | several | 3.6.3.21 | (WP_070078974.1 and WP_070079117.1) or (WP_070079549.1 and WP_070079550.1 and WP_070079551.1 and WP_070080148.1) | -
ARGt3pp: L-arginine transport out via proton antiport (cytoplasm to periplasm) | L-Arginine [cytosol] + H+ [periplasm] → H+ [cytosol] + L-Arginine [periplasm] | several | - | WP_083251133.1 or WP_083251134.1 | -
CD2t4pp: Cadmium (Cd+2) transport out via proton antiport (periplasm) | Cadmium [cytosol] + H+ [periplasm] + Potassium [periplasm] → H+ [cytosol] + Potassium [cytosol] + Cadmium [periplasm] | several | - | WP_070079202.1 and WP_070079610.1 and WP_083251406.1 and WP_083251426.1 | -
NH4t4pp: Ammonium transport out via K+ antiport (periplasm) | Potassium [cytosol] + Ammonium [periplasm] → Ammonium [cytosol] + Potassium [periplasm] | several | - | WP_070079267.1 | -
COBALTt4pp: Cobalt transport out via proton antiporter (periplasm) | Co2+ [cytosol] + H+ [periplasm] + Potassium [periplasm] → H+ [cytosol] + Potassium [cytosol] + Co2+ [periplasm] | several | - | WP_070079202.1 and WP_070079610.1 and WP_083251406.1 and WP_083251426.1 | -
FE2t4pp: Iron(II) transport out via antiport (periplasm) | Fe2+ [cytosol] + H+ [periplasm] + Potassium [periplasm] → H+ [cytosol] + Potassium [cytosol] + Fe2+ [periplasm] | several | - | WP_070079202.1 and WP_070079610.1 and WP_083251406.1 and WP_083251426.1 | -
FE2Gabcpp: Iron (II) transport via ABC system (GTP) (periplasm) | GTP [cytosol] + H2O [cytosol] + Fe2+ [periplasm] → Fe2+ [cytosol] + GDP [cytosol] + H+ [cytosol] + Phosphate [cytosol] | several | - | WP_070077324.1 | -
NI2t4pp: Nickel transport out via antiport (periplasm) | Nickel [cytosol] + H+ [periplasm] + Potassium [periplasm] → H+ [cytosol] + Potassium [cytosol] + Nickel [periplasm] | several | - | WP_070079202.1 and WP_070079610.1 and WP_083251406.1 and WP_083251426.1 | -
ZN2t4pp: Zinc transport out via antiport (periplasm) | Zinc [cytosol] + H+ [periplasm] + Potassium [periplasm] → H+ [cytosol] + Potassium [cytosol] + Zinc [periplasm] | several | - | WP_070079202.1 and WP_070079610.1 and WP_083251406.1 and WP_083251426.1 | -
DARBt2rpp: D-arabinose transport via proton symport (periplasm) | H+ [periplasm] + D Arabinose [periplasm] → H+ [cytosol] + D Arabinose [cytosol] | several | - | WP_070077510.1 | -
DARBt3ipp: D-arabinose transport via proton antiport (periplasm) | H+ [periplasm] + D Arabinose [cytosol] → H+ [cytosol] + D Arabinose [periplasm] | several | - | WP_083251576.1 | -
LYSabcpp: L-lysine transport via ABC system (periplasm) | ATP [cytosol] + H2O [cytosol] + L-Lysine [periplasm] → ADP [cytosol] + H+ [cytosol] + L-Lysine [cytosol] + Phosphate [cytosol] | several | 3.6.3.21 | WP_070078974.1 and WP_070079117.1 | -
LYSt3pp: L-lysine transport out via proton antiport (cytoplasm to periplasm) | L-Lysine [cytosol] + H+ [periplasm] → H+ [cytosol] + L-Lysine [periplasm] | several | - | WP_070078441.1 or WP_083251133.1 or WP_083251134.1 | -
THRabcpp: L-threonine transport via ABC system (periplasm) | ATP [cytosol] + H2O [cytosol] + L-Threonine [periplasm] → ADP [cytosol] + H+ [cytosol] + Phosphate [cytosol] + L-Threonine [cytosol] | several | - | (WP_070078488.1 and WP_070078489.1 and WP_070078490.1 and WP_070079995.1 and WP_070079996.1) or (WP_070078489.1 and WP_070078490.1 and WP_070079995.1 and WP_070079996.1 and WP_083251082.1) | -
THRt2pp: L-threonine efflux transport via proton antiport (periplasm) | L-Threonine [cytosol] + H+ [periplasm] → H+ [cytosol] + L-Threonine [periplasm] | several | - | WP_070077201.1 | -

Genes: WP_070078420.1, WP_070079504.1, WP_070079651.1, WP_070078488.1, WP_070078489.1, WP_070078490.1, WP_070079995.1, WP_070079996.1, WP_083251082.1, WP_070077146.1, WP_070077147.1, WP_070077148.1, WP_070077149.1, WP_070077150.1, WP_070078519.1, WP_070078520.1, WP_070078761.1, WP_070078762.1, WP_083251291.1, WP_070077510.1, WP_083251576.1, WP_070078974.1, WP_070079117.1, WP_070079549.1, WP_070079550.1, WP_070079551.1, WP_070080148.1, WP_083251133.1, WP_083251134.1, WP_070079526.1, WP_070079477.1, WP_083251491.1, WP_083251574.1, WP_070079403.1, WP_070079202.1, WP_070079610.1, WP_083251406.1, WP_083251426.1, WP_070077324.1, WP_070079885.1, WP_070078704.1, WP_070080013.1, WP_083251312.1, WP_070079724.1, WP_070078351.1, WP_070077511.1, WP_070078955.1, WP_083251249.1, WP_070077377.1, WP_070077082.1, WP_070078077.1, WP_070078397.1, WP_070078441.1, WP_070079267.1, WP_070079185.1, WP_070077860.1, WP_070079182.1, WP_070077460.1, WP_083251123.1, WP_070077201.1